Organism: Daucus carota subsp. Sativus
Source: CarrotCyc enzyme list, placed on PMN pathways by enzyme name (computationally predicted pathway/genome database)

Reaction steps:
1. S-adenosyl-L-methionine => 3 H+ + L-nicotianamine + 3 S-methyl-5'-thioadenosine (EC 2.5.1.43)
   enzyme: nicotianamine synthase, encoded by DCAR_029351, DCAR_020117

Genes (2): DCAR_029351, DCAR_020117

The pathway described above is: L-nicotianamine biosynthesis

Identifier: PWY-5957
Synonyms: NA biosynthesis
Pathway class: Secondary Metabolite Biosynthesis
Evidence in the reference record: experimental
References: PMID 14690510

Summary (from the reference record of this pathway):
L-nicotianamine (NA) is ubiquitous throughout the plant kingdom acting as general chelator and is implicated in the maintenance of Fe homeostasis. Several studies have shown that L-nicotianamine is involved in long distance transport of metal ions and is directly associated with the regulation of metal transfer within cells [PMID 12782722]. L-nicotianamine is present in all plant organs but is never secreted out. Thus, NA has a physiological role in iron-trafficking internally [PMID 10069850]. Studies with transgenic Nicotiana tabacum plants have shown that L-nicotianamine affects flower morphogenesis at very low concentrations, normal flower development requires higher NA concentrations. L-nicotianamine and iron are required for normal flower development [PMID 12782722].
